2-deoxy-D-ribose 1-phosphate degradation in Colobus angolensis palliatus

Class: Carbohydrate degradation. Proteins placed by automatic annotation (unreviewed entries).

Sub-pathway: D-glyceraldehyde 3-phosphate and acetaldehyde from 2-deoxy-alpha-D-ribose 1-phosphate
Step 2 of 2: deoxyribose-phosphate aldolase (EC 4.1.2.4). Genes: ENSCANG00000034696.1 (A0A2K5J0V8)
  2-deoxy-D-ribose 5-phosphate = D-glyceraldehyde 3-phosphate + acetaldehyde [RHEA:12821]
